Organism: Cohaesibacter celericrescens. Proteins placed by automatic annotation (unreviewed entries).

Sub-pathway: D-glycero-alpha-D-manno-heptose 7-phosphate and D-glycero-beta-D-manno-heptose 7-phosphate from sedoheptulose 7-phosphate
Step 1 of 1: D-sedoheptulose-7-phosphate isomerase (EC 5.3.1.28). Genes: gmhA (C0081_10505, A0A2N5XS56)
  2 D-sedoheptulose 7-phosphate = D-glycero-alpha-D-manno-heptose 7-phosphate + D-glycero-beta-D-manno-heptose 7-phosphate [RHEA:27489]

Pathway: D-glycero-D-manno-heptose 7-phosphate biosynthesis (carbohydrate biosynthesis) in Cohaesibacter celericrescens.
